PHAs Metabolism in Maritimibacter alkaliphilus HTCC2654
Subsystem of EMBL GEMs Maritimibacter alkaliphilus HTCC2654, a genome-scale metabolic model of Maritimibacter alkaliphilus HTCC2654. It holds 14 reactions and 1 gene.
The model file names no subsystems; reactions are grouped by the subsystem or pathway that their identifiers have in BiGG, VMH, KEGG or MetaCyc, so a group may be only a fragment of its pathway.

reaction | equation | compartment | EC | gene rule | PMID
DPHAPC100 | CoA + C10:0-Medium-chain length Polyhydroxyalkanoate. → (R)-Hydroxydecanoyl-CoA + Medium-chain length Polyhydroxyalkanoate growing. | cytosol | - | - | -
PHAPC100 | (R)-Hydroxydecanoyl-CoA + Medium-chain length Polyhydroxyalkanoate growing. → CoA + C10:0-Medium-chain length Polyhydroxyalkanoate. | cytosol | - | WP_008329637.1 | -
PHAPC120 | (R)-3-Hydroxydodecanoyl-CoA + Medium-chain length Polyhydroxyalkanoate growing. → CoA + C12:0-Medium-chain length Polyhydroxyalkanoate. | cytosol | - | WP_008329637.1 | -
DPHAPC120 | CoA + C12:0-Medium-chain length Polyhydroxyalkanoate. → (R)-3-Hydroxydodecanoyl-CoA + Medium-chain length Polyhydroxyalkanoate growing. | cytosol | - | - | -
PHAPC121 | (R)-Hydroxydodecanoyl-5-en-CoA + Medium-chain length Polyhydroxyalkanoate growing. → CoA + C12:1-Medium-chain length Polyhydroxyalkanoate. | cytosol | - | WP_008329637.1 | -
DPHAPC121 | CoA + C12:1-Medium-chain length Polyhydroxyalkanoate. → (R)-Hydroxydodecanoyl-5-en-CoA + Medium-chain length Polyhydroxyalkanoate growing. | cytosol | - | - | -
PHAPC140 | (R)-3-hydroxytetradecanoyl-coa + Medium-chain length Polyhydroxyalkanoate growing. → CoA + C14:0-Medium-chain length Polyhydroxyalkanoate. | cytosol | - | WP_008329637.1 | -
DPHAPC140 | CoA + C14:0-Medium-chain length Polyhydroxyalkanoate. → (R)-3-hydroxytetradecanoyl-coa + Medium-chain length Polyhydroxyalkanoate growing. | cytosol | - | - | -
PHAPC141 | (R)-3-hydroxy-cis-myristol-7-eoyl-CoA + Medium-chain length Polyhydroxyalkanoate growing. → CoA + C14:1-Medium-chain length Polyhydroxyalkanoate. | cytosol | - | WP_008329637.1 | -
DPHAPC141 | CoA + C14:1-Medium-chain length Polyhydroxyalkanoate. → (R)-3-hydroxy-cis-myristol-7-eoyl-CoA + Medium-chain length Polyhydroxyalkanoate growing. | cytosol | - | - | -
PHAPC60 | (R)-Hydroxyhexanoyl-CoA + Medium-chain length Polyhydroxyalkanoate growing. → CoA + C6:0-Medium-chain length Polyhydroxyalkanoate | cytosol | - | WP_008329637.1 | -
DPHAPC60 | CoA + C6:0-Medium-chain length Polyhydroxyalkanoate → (R)-Hydroxyhexanoyl-CoA + Medium-chain length Polyhydroxyalkanoate growing. | cytosol | - | - | -
PHAPC80 | (R)-Hydroxyoctanoyl-CoA + Medium-chain length Polyhydroxyalkanoate growing. → CoA + C8:0-Medium-chain length Polyhydroxyalkanoate. | cytosol | - | WP_008329637.1 | -
DPHAPC80 | CoA + C8:0-Medium-chain length Polyhydroxyalkanoate. → (R)-Hydroxyoctanoyl-CoA + Medium-chain length Polyhydroxyalkanoate growing. | cytosol | - | - | -